# Methane metabolism - Natronosporangium hydrolyticum
KEGG pathway nhy00680
Organism: Natronosporangium hydrolyticum (Prokaryotes > Bacteria > Actinomycetota > Natronosporangium)
Derived from the reference map by orthology, which does not show that the pathway is active here.
Only part of this genome's gene assignments is listed here.
Class: Metabolism > Energy metabolism

F420 biosynthesis, archaea (module M00378, partly present)
1) 5-Amino-6-(1-D-ribitylamino)uracil => 5-Amino-5-(4-hydroxybenzyl)-6-(D-ribitylimino)-5,6-dihydrouracil. 5-Amino-6-(1-D-ribitylamino)uracil + L-Tyrosine + S-Adenosyl-L-methionine <=> 5-Amino-5-(4-hydroxybenzyl)-6-(D-ribitylimino)-5,6-dihydrouracil + Iminoglycine + L-Methionine + 5'-Deoxyadenosine (R12161, EC 2.5.1.147). Catalysed by FO synthase: JQS43_20520.
2) 5-Amino-5-(4-hydroxybenzyl)-6-(D-ribitylimino)-5,6-dihydrouracil => 7,8-Didemethyl-8-hydroxy-5-deazariboflavin. 5-Amino-5-(4-hydroxybenzyl)-6-(D-ribitylimino)-5,6-dihydrouracil + S-Adenosyl-L-methionine <=> 7,8-Didemethyl-8-hydroxy-5-deazariboflavin + Ammonia + L-Methionine + 5'-Deoxyadenosine (R12162, EC 4.3.1.32). Catalysed by FO synthase: JQS43_20520.
3) New starting compound: (2S)-2-Phospholactate => (2S)-Lactyl-2-diphospho-5'-guanosine. (2S)-2-Phospholactate + GTP <=> (2S)-Lactyl-2-diphospho-5'-guanosine + Diphosphate (R09397, EC 2.7.7.68). Catalysed by 2-phospho-L-lactate/phosphoenolpyruvate guanylyltransferase: cofC (JQS43_18680).
4) (2S)-Lactyl-2-diphospho-5'-guanosine + 7,8-Didemethyl-8-hydroxy-5-deazariboflavin => Coenzyme F420-0. 7,8-Didemethyl-8-hydroxy-5-deazariboflavin + (2S)-Lactyl-2-diphospho-5'-guanosine <=> Coenzyme F420-0 + GMP (R09398, EC 2.7.8.28). Catalysed by LPPG:FO 2-phospho-L-lactate transferase: JQS43_20530.
5) Coenzyme F420-0 => Coenzyme F420-1. Coenzyme F420-0 + GTP + L-Glutamate <=> Coenzyme F420-1 + GDP + Orthophosphate (R09399, EC 6.3.2.31). Catalysed by dehydro coenzyme F420 reductase / coenzyme F420-0:L-glutamate ligase / coenzyme F420-1:gamma-L-glutamate ligase: JQS43_20535.
6) Coenzyme F420-1 => Coenzyme F420. Coenzyme F420-1 + GTP + L-Glutamate <=> Coenzyme F420 + GDP + Orthophosphate (R09400, EC 6.3.2.34). Catalysed by dehydro coenzyme F420 reductase / coenzyme F420-0:L-glutamate ligase / coenzyme F420-1:gamma-L-glutamate ligase: JQS43_20535.

Serine biosynthesis, glycerate-3P => serine (module M00020, partly present)
1) 3-Phospho-D-glycerate => 3-Phosphonooxypyruvate. 3-Phospho-D-glycerate + NAD+ <=> 3-Phosphonooxypyruvate + NADH + H+ (R01513, EC 1.1.1.95). Catalysed by D-3-phosphoglycerate dehydrogenase / 2-oxoglutarate reductase: JQS43_05595, JQS43_18775.
2) 3-Phosphonooxypyruvate => O-Phospho-L-serine. O-Phospho-L-serine + 2-Oxoglutarate <=> 3-Phosphonooxypyruvate + L-Glutamate (R04173, EC 2.6.1.52). Catalysed by phosphoserine aminotransferase: JQS43_23650.
3) O-Phospho-L-serine => L-Serine. Reaction R00582.

Formaldehyde assimilation, ribulose monophosphate pathway (module M00345, partly present)
1) D-Ribulose 5-phosphate + Formaldehyde => D-arabino-Hex-3-ulose 6-phosphate. Reaction R05338.
2) D-arabino-Hex-3-ulose 6-phosphate => D-Fructose 6-phosphate. Reaction R05339.
3) D-Fructose 6-phosphate => D-Fructose 1,6-bisphosphate. ATP + D-Fructose 6-phosphate <=> ADP + D-Fructose 1,6-bisphosphate (R00756, EC 2.7.1.11). Catalysed by ATP-dependent phosphofructokinase / diphosphate-dependent phosphofructokinase: JQS43_08005.
4) D-Fructose 1,6-bisphosphate <=> D-Glyceraldehyde 3-phosphate. D-Fructose 1,6-bisphosphate <=> Glycerone phosphate + D-Glyceraldehyde 3-phosphate (R01068, EC 4.1.2.13). Catalysed by fructose-bisphosphate aldolase, class I: JQS43_01770; fructose-bisphosphate aldolase, class II: fbaA (JQS43_24835).

Further reactions
- Glycine => L-Serine. 5,10-Methylenetetrahydrofolate + Glycine + H2O <=> Tetrahydrofolate + L-Serine (R00945, EC 2.1.2.1). Catalysed by glycine hydroxymethyltransferase: JQS43_01890.
- 2-Phospho-D-glycerate <=> Phosphoenolpyruvate. 2-Phospho-D-glycerate <=> Phosphoenolpyruvate + H2O (R00658, EC 4.2.1.11). Catalysed by enolase 1/2/3: eno (JQS43_22590).
- Phosphoenolpyruvate => Oxaloacetate. Orthophosphate + Oxaloacetate <=> H2O + Phosphoenolpyruvate + CO2 (R00345, EC 4.1.1.31). Catalysed by phosphoenolpyruvate carboxylase: ppc (JQS43_22725).
- Oxaloacetate => (S)-Malate. (S)-Malate + NAD+ <=> Oxaloacetate + NADH + H+ (R00342, EC 1.1.1.37). Catalysed by malate dehydrogenase: JQS43_04540.
- 5,10-Methylenetetrahydromethanopterin => 5-Methyl-5,6,7,8-tetrahydromethanopterin. 5,10-Methylenetetrahydromethanopterin + Reduced coenzyme F420 <=> 5-Methyl-5,6,7,8-tetrahydromethanopterin + Coenzyme F420 (R04464, EC 1.5.98.2). Catalysed by 5,10-methylenetetrahydromethanopterin reductase: JQS43_06565.
- Acetate <=> Acetyl phosphate. ATP + Acetate <=> ADP + Acetyl phosphate (R00315, EC 2.7.2.1). Catalysed by acetate kinase: JQS43_16380.
- Acetyl phosphate <=> Acetyl-CoA. Acetyl-CoA + Orthophosphate <=> CoA + Acetyl phosphate (R00230, EC 2.3.1.8). Catalysed by phosphate acetyltransferase: pta (JQS43_20855).
- Acetate <=> Acetyl-CoA. ATP + Acetate + CoA <=> AMP + Diphosphate + Acetyl-CoA (R00235, EC 6.2.1.1). Catalysed by acetyl-CoA synthetase: acs (JQS43_22930).
- (2R)-3-Sulfolactate => 3-Sulfopyruvate. (2R)-3-Sulfolactate + NAD+ <=> 3-Sulfopyruvate + NADH + H+ (R07136, EC 1.1.1.37). Catalysed by malate dehydrogenase: JQS43_04540.
- D-Fructose 1,6-bisphosphate => D-Fructose 6-phosphate. D-Fructose 1,6-bisphosphate + H2O <=> D-Fructose 6-phosphate + Orthophosphate (R00762, EC 3.1.3.11). Catalysed by fructose-1,6-bisphosphatase II: glpX (JQS43_02665).
- L-Serine => 5,10-Methylenetetrahydromethanopterin. L-Serine + 5,6,7,8-Tetrahydromethanopterin <=> 5,10-Methylenetetrahydromethanopterin + Glycine + H2O (R09099, EC 2.1.2.1). Catalysed by glycine hydroxymethyltransferase: JQS43_01890.
- 2-Phospho-D-glycerate <=> 3-Phospho-D-glycerate (R01518, EC 5.4.2.11). Catalysed by 2,3-bisphosphoglycerate-dependent phosphoglycerate mutase: JQS43_23935.
- Phosphoenolpyruvate => Enolpyruvoyl-2-diphospho-5'-guanosine. Phosphoenolpyruvate + GTP <=> Enolpyruvoyl-2-diphospho-5'-guanosine + Diphosphate (R12646, EC 2.7.7.105). Catalysed by 2-phospho-L-lactate/phosphoenolpyruvate guanylyltransferase: cofC.
- Enolpyruvoyl-2-diphospho-5'-guanosine + 7,8-Didemethyl-8-hydroxy-5-deazariboflavin => Dehydro coenzyme F420-0. Enolpyruvoyl-2-diphospho-5'-guanosine + 7,8-Didemethyl-8-hydroxy-5-deazariboflavin <=> GMP + Dehydro coenzyme F420-0 (R12648, EC 2.7.8.28). Catalysed by LPPG:FO 2-phospho-L-lactate transferase: JQS43_20530.
- Dehydro coenzyme F420-0 => Coenzyme F420-0. Coenzyme F420-0 + FMN <=> Dehydro coenzyme F420-0 + Reduced FMN (R12720, EC 1.3.8.17). Catalysed by dehydro coenzyme F420 reductase / coenzyme F420-0:L-glutamate ligase / coenzyme F420-1:gamma-L-glutamate ligase: JQS43_20535.
- Formate => CO2. Formate + NAD+ <=> H+ + CO2 + NADH (R00519, EC 1.17.1.9). Catalysed by formate dehydrogenase major subunit: JQS43_13720; formate dehydrogenase iron-sulfur subunit: JQS43_13715.
- Formaldehyde => Formate. Formaldehyde + NAD+ + H2O <=> Formate + NADH + H+ (R00604, EC 1.2.1.46). Catalysed by glutathione-independent formaldehyde dehydrogenase: fdhA (JQS43_09950).
- S-(Hydroxymethyl)glutathione => S-Formylglutathione. S-(Hydroxymethyl)glutathione + NAD+ <=> S-Formylglutathione + NADH + H+ (R06983, EC 1.1.1.284). Catalysed by S-(hydroxymethyl)glutathione dehydrogenase / alcohol dehydrogenase: JQS43_15455.
